Organism: Beta vulgaris subsp. vulgaris
Source: MapMan bin assignment (MapMan store resource 534)

Genes assigned to this bin (1):
- bv2_042780_fita

MapMan bin: RNA biosynthesis > RNA polymerase II-dependent transcription > transcription elongation > PAF1C transcription initiation and elongation complex > component VIP3/SKI8
Identifier: 15.3.5.1.6
Parent bin: RNA biosynthesis > RNA polymerase II-dependent transcription > transcription elongation > PAF1C transcription initiation and elongation complex
